# Slc30a7
Organism: Mus musculus (translated from human by orthology)
Evidence: text mining, prediction, high-throughput screens or automatic expansion of pathway diagrams; not curated as such by hand
Identifier: Q9JKN1
Protein name: Zinc transporter 7

Text-mined or predicted regulation:
Transcription factors without a cited paper, each regulates transcription of Slc30a7: Ctcf, Foxa1, Foxp1, Hnf4a [PAZAR, DoRothEA confidence D]; Runx1, Stat1 [ARACNe-GTEx, PAZAR, DoRothEA confidence D]